Organism: Caldimicrobium thiodismutans. Proteins placed by automatic annotation (unreviewed entries).

Member: acyl phosphate:glycerol-3-phosphate acyltransferase (EC 2.3.1.275). Genes: plsY (THC_0439, A0A0U5ALW4)
  an acyl phosphate + sn-glycerol 3-phosphate = a 1-acyl-sn-glycero-3-phosphate + phosphate [RHEA:34075]
Member: phosphate acyltransferase (EC 2.3.1.274). Genes: plsX (THC_0761, A0A0U5B511)
  a fatty acyl-[ACP] + phosphate = an acyl phosphate + holo-[ACP] [RHEA:42292]

Pathway: phospholipid metabolism (lipid metabolism) in Caldimicrobium thiodismutans.
